Homologous recombination - Parabacteroides sp. CT06
KEGG pathway parc03440
Organism: Parabacteroides sp. CT06 (Prokaryotes > Bacteria > Bacteroidota > Parabacteroides)
Derived from the reference map by orthology, which does not show that the pathway is active here.
Class: Genetic Information Processing > Replication and repair

Homologous recombination (HR) is essential for the accurate repair of DNA double-strand breaks (DSBs), potentially lethal lesions. HR takes place in the late S-G2 phase of the cell cycle and involves the generation of a single-stranded region of DNA, followed by strand invasion, formation of a Holliday junction, DNA synthesis using the intact strand as a template, branch migration and resolution. It is investigated that RecA/Rad51 family proteins play a central role. The breast cancer susceptibility protein Brca2 and the RecQ helicase BLM (Bloom syndrome mutated) are tumor suppressors that maintain genome integrity, at least in part, through HR.

[Genes]
  recJ (CI960_05560): single-stranded-DNA-specific exonuclease RecJ [K07462; EC 3.1.-.-]
  CI960_13755: single-stranded DNA-binding protein [K03111]
  CI960_14280: single-stranded DNA-binding protein [K03111]
  CI960_15070: single-stranded DNA-binding protein [K03111]
  CI960_16405: single-stranded DNA-binding protein [K03111]
  CI960_04135: DNA replication and repair protein RecF [K03629]
  recO (CI960_00890): DNA repair protein RecO [K03584]
  CI960_11385: recombination protein RecR [K06187]
  recA (CI960_11470): DNA recombination/repair protein RecA [K03553]
  CI960_21095: DNA polymerase I [K02335; EC 2.7.7.7]
  CI960_19520: Holliday junction branch migration protein RuvA [K03550]
  CI960_20820: Holliday junction branch migration DNA helicase RuvB [K03551; EC 5.6.2.4]
  CI960_02475: crossover junction endodeoxyribonuclease RuvC [K01159; EC 3.1.21.10]
  CI960_19730: DNA helicase RecG [K03655; EC 5.6.2.4]
  CI960_17125: ATP-dependent DNA helicase RecG [K03655; EC 5.6.2.4]
  CI960_04380: ATP-dependent DNA helicase RecG [K03655; EC 5.6.2.4]
  CI960_20130: AAA family ATPase [K03655; EC 5.6.2.4]
  CI960_00470: DNA polymerase III subunit alpha [K02337; EC 2.7.7.7]
  dnaN (CI960_07425): DNA polymerase III subunit beta [K02338; EC 2.7.7.7]
  CI960_16865: DNA polymerase III subunit gamma/tau [K02343; EC 2.7.7.7]
  holA (CI960_09290): DNA polymerase III subunit delta [K02340; EC 2.7.7.7]
  CI960_05400: DNA polymerase III subunit delta [K02341; EC 2.7.7.7]
  CI960_19830: DNA polymerase III subunit epsilon [K02342; EC 2.7.7.7]
  CI960_07430: 3'-5' exonuclease [K02342; EC 2.7.7.7]
  CI960_07970: DNA polymerase III subunit epsilon [K02342; EC 2.7.7.7]
  priA (CI960_17675): primosomal protein N' [K04066; EC 5.6.2.4]
